L-alanine degradation via transaminase pathway in Selaginella moellendorffii

Class: Amino-acid degradation. Proteins placed by automatic annotation (unreviewed entries).

Sub-pathway: pyruvate from L-alanine
Step 1 of 1: glycine transaminase (EC 2.6.1.4); alanine--glyoxylate transaminase (EC 2.6.1.44). Genes: SELMODRAFT_145611 (D8RBH6)
  glycine + 2-oxoglutarate = glyoxylate + L-glutamate [RHEA:14089]
  glyoxylate + L-alanine = glycine + pyruvate [RHEA:24248]

Not placed at a step:
Other members. Genes: SELMODRAFT_91640 (D8REX7), SELMODRAFT_94316 (D8RIG1)
